Glycine biosynthesis in Streptomyces monashensis

Class: Amino-acid biosynthesis. Proteins placed by automatic annotation (unreviewed entries).

Sub-pathway: glycine from L-serine
Step 1 of 1: glycine hydroxymethyltransferase (EC 2.1.2.1). Genes: glyA (BIV23_39930, A0A1S2PA29), glyA (BIV23_24770, A0A1S2Q8Z0), glyA (BIV23_14230, A0A1S2QHY0), glyA (BIV23_06305, A0A1S2QLS5)
  (6R)-5,10-methylene-5,6,7,8-tetrahydrofolate + glycine + H2O = (6S)-5,6,7,8-tetrahydrofolate + L-serine [RHEA:15481]
